Iron-sulfur cluster biosynthesis in Acidithiobacillus marinus

Class: Cofactor biosynthesis. Proteins placed by automatic annotation (unreviewed entries).

Member: cysteine desulfurase (EC 2.8.1.7). Genes: iscS (B1757_10915, A0A2I1DK20)
  (sulfur carrier)-H + L-cysteine = (sulfur carrier)-SH + L-alanine [RHEA:43892]
